EMBL GEMs Microbispora rosea ATCC 12950: Tyrosine, Tryptophan, and Phenylalanine Metabolism
Organism: Microbispora rosea ATCC 12950
20 reactions and 28 genes.
The model file names no subsystems; reactions are grouped by the subsystem or pathway that their identifiers have in BiGG, VMH, KEGG or MetaCyc, so a group may be only a fragment of its pathway.

reaction | equation | compartment | EC | gene rule | PMID
3-deoxy-D-arabino-heptulosonate 7-phosphate synthetase | D-Erythrose 4-phosphate + H2O + Phosphoenolpyruvate => 2-Dehydro-3-deoxy-D-arabino-heptonate 7-phosphate + Phosphate | cytosol | 2.5.1.54 | ACIBK1_RS14175 [WP_051761510_1] or WP_076432032.1 or WP_083743880.1 or WP_083744917.1 | -
3-dehydroquinate synthase | 2-Dehydro-3-deoxy-D-arabino-heptonate 7-phosphate => 3-Dehydroquinate + Phosphate | cytosol | 4.2.3.4 | WP_076434734.1 or WP_083744619.1 | -
3-dehydroquinate dehydratase, irreversible | 3-Dehydroquinate => 3-Dehydroshikimate + H2O | cytosol | 4.2.1.10 | aroQ [WP_030505341_1] | -
Shikimate dehydrogenase | 3-Dehydroshikimate + H+ + NADPH <=> NADP+ + Shikimate | cytosol | 1.1.1.282 | WP_076433225.1 | -
Shikimate kinase | ATP + Shikimate => ADP + H+ + Shikimate 5-phosphate | cytosol | 2.7.1.71 | WP_076434784.1 or WP_083744619.1 | -
3-phosphoshikimate 1-carboxyvinyltransferase | Phosphoenolpyruvate + Shikimate 5-phosphate <=> 5-O-(1-Carboxyvinyl)-3-phosphoshikimate + Phosphate | cytosol | 2.5.1.19 | WP_076432349.1 or WP_083744852.1 | -
Chorismate synthase | 5-O-(1-Carboxyvinyl)-3-phosphoshikimate => Chorismate + Phosphate | cytosol | 4.2.3.5 | WP_076434733.1 | -
Anthranilate synthase | Chorismate + L-Glutamine => Anthranilate + L-Glutamate + H+ + Pyruvate | cytosol | 4.1.3.27 | WP_076434881.1 | -
Anthranilate phosphoribosyltransferase | Anthranilate + 5-Phospho-alpha-D-ribose 1-diphosphate => Diphosphate + N-(5-Phospho-D-ribosyl)anthranilate | cytosol | 2.4.2.18 | WP_076431988.1 | -
Phosphoribosylanthranilate isomerase (irreversible) | N-(5-Phospho-D-ribosyl)anthranilate => 1-(2-Carboxyphenylamino)-1-deoxy-D-ribulose 5-phosphate | cytosol | 5.3.1.24 | ACIBK1_RS36820 [WP_030508765_1] or priA [WP_030509945_1] | -
Indole-3-glycerol-phosphate synthase | 1-(2-Carboxyphenylamino)-1-deoxy-D-ribulose 5-phosphate + H+ => C'-(3-Indolyl)-glycerol 3-phosphate + CO2 + H2O | cytosol | 4.1.1.48 | WP_081903774.1 | -
Tryptophan synthase (indoleglycerol phosphate) | C'-(3-Indolyl)-glycerol 3-phosphate + L-Serine => Glyceraldehyde 3-phosphate + H2O + L-Tryptophan | cytosol | 4.2.1.20 | WP_076442524.1 or (WP_076432248.1 and WP_083743885.1) or (WP_076434982.1 and WP_083744868.1) or (WP_076442524.1 and WP_083744868.1) | -
Tryptophan synthase (indoleglycerol phosphate) | C'-(3-Indolyl)-glycerol 3-phosphate => Glyceraldehyde 3-phosphate + Indole | cytosol | 4.2.1.20 | WP_083744868.1 or (WP_076432248.1 and WP_083743885.1) | -
Tryptophan synthase (indole) | Indole + L-Serine => H2O + L-Tryptophan | cytosol | 4.2.1.20 | WP_076442524.1 or (WP_076432248.1 and WP_083743885.1) | -
Phenylalanine transaminase | 2-Oxoglutarate + L-Phenylalanine <=> L-Glutamate + Phenylpyruvate | cytosol | 2.6.1.9 | ACIBK1_RS38115 [WP_030510285_1] or ACIBK1_RS02220 [WP_081903601_1] or WP_083744497.1 | -
Tyrosine transaminase | 2-Oxoglutarate + L-Tyrosine <=> 3-(4-Hydroxyphenyl)pyruvate + L-Glutamate | cytosol | 2.6.1.1, 2.6.1.5, 2.6.1.57 | ACIBK1_RS38115 [WP_030510285_1] or ACIBK1_RS02220 [WP_081903601_1] | -
Indolepyruvate ferredoxin oxidoreductase (hydroxyphenylpyvurate) | 3-(4-Hydroxyphenyl)pyruvate + CoA + Ferredoxin (oxidized form 4:2) <=> CO2 + H+ + 4 Hydroxyphenylacetyl CoA C29H42N7O18P3S + Ferredoxin (reduced form 4:2) | cytosol | - | - | -
Chorismate mutase | Chorismate => Prephenate | cytosol | 5.4.99.5 | aroH [WP_030510042_1] or WP_076442979.1 or WP_083744917.1 | -
Prephenate dehydrogenase | NAD+ + Prephenate => 3-(4-Hydroxyphenyl)pyruvate + CO2 + NADH | cytosol | 1.3.1.12 | WP_076432349.1 or WP_076442979.1 | -
Prephenate dehydratase | H+ + Prephenate => CO2 + H2O + Phenylpyruvate | cytosol | 4.2.1.91 | WP_076437253.1 | -